Pentose phosphate pathway - Okeanomitos corallinicola
KEGG pathway ocf00030
Organism: Okeanomitos corallinicola (Prokaryotes > Bacteria > Cyanobacteriota > Okeanomitos)
Genes are placed on KEGG's reference pathway by orthology. The organism may not use every step.
Only part of this genome's gene assignments is listed here.
Class: Metabolism > Carbohydrate metabolism

The pentose phosphate pathway is a process of glucose turnover that produces NADPH as reducing equivalents and pentoses as essential parts of nucleotides. There are two different phases in the pathway. One is irreversible oxidative phase in which glucose-6P is converted to ribulose-5P by oxidative decarboxylation, and NADPH is generated. The other is reversible non-oxidative phase in which phosphorylated sugars are interconverted to generate xylulose-5P, ribulose-5P, and ribose-5P. Phosphoribosyl pyrophosphate (PRPP) formed from ribose-5P is an activated compound used in the biosynthesis of histidine and purine/pyrimidine nucleotides. This pathway map also shows the Entner-Doudoroff pathway where 6-P-gluconate is dehydrated and then cleaved into pyruvate and glyceraldehyde-3P.

Pentose phosphate pathway, oxidative phase, glucose-6P => ribulose-5P (module M00006, complete in this genome):
1. beta-D-Glucose 6-phosphate => D-Glucono-1,5-lactone 6-phosphate. beta-D-Glucose 6-phosphate + NADP+ <=> D-Glucono-1,5-lactone 6-phosphate + NADPH + H+ (R02736, EC 1.1.1.363, 1.1.1.49). Catalysed by glucose-6-phosphate 1-dehydrogenase: zwf (WJM97_05950). Alternatively: beta-D-Glucose 6-phosphate + NAD+ <=> D-Glucono-1,5-lactone 6-phosphate + NADH + H+ (R10907, EC 1.1.1.363). Catalysed by glucose-6-phosphate 1-dehydrogenase: zwf.
2. D-Glucono-1,5-lactone 6-phosphate => 6-Phospho-D-gluconate. D-Glucono-1,5-lactone 6-phosphate + H2O <=> 6-Phospho-D-gluconate (R02035, EC 3.1.1.31). Catalysed by 6-phosphogluconolactonase: pgl (WJM97_18805).
3. 6-Phospho-D-gluconate => D-Ribulose 5-phosphate. 6-Phospho-D-gluconate + NADP+ <=> D-Ribulose 5-phosphate + CO2 + NADPH + H+ (R01528, EC 1.1.1.44). Catalysed by 6-phosphogluconate dehydrogenase: gndA (WJM97_06500). Alternatively: 6-Phospho-D-gluconate + NAD+ <=> D-Ribulose 5-phosphate + CO2 + NADH + H+ (R10221, EC 1.1.1.343). Catalysed by 6-phosphogluconate dehydrogenase: gndA.

Pentose phosphate pathway, non-oxidative phase, fructose-6P => ribose-5P (module M00007, complete in this genome):
1. D-Fructose 6-phosphate + D-Glyceraldehyde 3-phosphate <=> D-Erythrose 4-phosphate + D-Xylulose 5-phosphate (R01067, EC 2.2.1.1). Catalysed by transketolase: tkt (WJM97_03670).
2. D-Erythrose 4-phosphate + D-Fructose 6-phosphate <=> Sedoheptulose 7-phosphate + D-Glyceraldehyde 3-phosphate. Reaction R08575.
3. Sedoheptulose 7-phosphate + D-Glyceraldehyde 3-phosphate <=> D-Ribose 5-phosphate + D-Xylulose 5-phosphate (R01641, EC 2.2.1.1). Catalysed by transketolase: tkt.
4. D-Xylulose 5-phosphate <=> D-Ribulose 5-phosphate. D-Ribulose 5-phosphate <=> D-Xylulose 5-phosphate (R01529, EC 5.1.3.1). Catalysed by ribulose-phosphate 3-epimerase: rpe (WJM97_08220).
5. D-Ribulose 5-phosphate <=> D-Ribose 5-phosphate. D-Ribose 5-phosphate <=> D-Ribulose 5-phosphate (R01056, EC 5.3.1.6). Catalysed by ribose 5-phosphate isomerase A: rpiA (WJM97_11765).

Further reactions:
- D-Fructose 1,6-bisphosphate <=> D-Glyceraldehyde 3-phosphate. D-Fructose 1,6-bisphosphate <=> Glycerone phosphate + D-Glyceraldehyde 3-phosphate (R01068, EC 4.1.2.13). Catalysed by fructose-bisphosphate aldolase, class II: fba (WJM97_17785).
- D-Fructose 1,6-bisphosphate => D-Fructose 6-phosphate. D-Fructose 1,6-bisphosphate + H2O <=> D-Fructose 6-phosphate + Orthophosphate (R00762, EC 3.1.3.11). Catalysed by fructose-1,6-bisphosphatase I: fbp (WJM97_05945); fructose-1,6-bisphosphatase II / sedoheptulose-1,7-bisphosphatase: glpX (WJM97_11385).
- D-Ribose <=> D-Ribose 5-phosphate. ATP + D-Ribose <=> ADP + D-Ribose 5-phosphate (R01051, EC 2.7.1.15). Catalysed by ribokinase: rbsK (WJM97_01950).
- 2-Deoxy-D-ribose 5-phosphate <=> D-Glyceraldehyde 3-phosphate. 2-Deoxy-D-ribose 5-phosphate <=> D-Glyceraldehyde 3-phosphate + Acetaldehyde (R01066, EC 4.1.2.4). Catalysed by deoxyribose-phosphate aldolase: deoC (WJM97_22505).
- Deoxyribose <=> 2-Deoxy-D-ribose 5-phosphate. 2-Deoxy-D-ribose 5-phosphate + ADP <=> Deoxyribose + ATP (R02750, EC 2.7.1.15). Catalysed by ribokinase: rbsK.

Modules complete in this genome:
- Pentose phosphate pathway, oxidative phase, glucose-6P => ribulose-5P (M00006)
- Pentose phosphate pathway, non-oxidative phase, fructose-6P => ribose-5P (M00007)
